Organism: Castanea mollissima
Source: PlantRegMap (part 2 of 4)

Genes with the motif in their promoter, continued:
g44454, maker-scaffold16437-snap-gene-0.5, augustus_masked-scaffold03991-abinit-gene-0.3, g22603, g71109, g19795, g10987, g4521, g79063, g29830, g52291, maker-scaffold08656-augustus-gene-0.8, maker-scaffold02115-augustus-gene-0.16, g11898, g24476, g46744, g55741, g36306, maker-scaffold04455-snap-gene-0.25, maker-scaffold00169-augustus-gene-1.33, g67913, g15564, g11854, maker-scaffold08209-augustus-gene-0.9, g55320,
maker-scaffold00004-snap-gene-0.44, g5942, g26877, g70248, g15150, maker-scaffold14923-snap-gene-0.10, g287, g66662, g12681, g42088, maker-scaffold08114-snap-gene-0.11, g14152, g32674, g25221, g46733, g72479, g33224, maker-scaffold01016-augustus-gene-0.34, g2570, g7050, g55791, g55292, g54565, maker-scaffold06349-snap-gene-0.16, g14393,
maker-scaffold03529-augustus-gene-0.15, maker-scaffold18176-snap-gene-0.3, g22333, g10733, g38767, snap_masked-scaffold01154-abinit-gene-0.28, g64064, g57265, g60154, maker-scaffold03666-augustus-gene-0.15, g30233, g37015, g78254, g69342, g60678, g25544, maker-scaffold02335-augustus-gene-0.25, g41119, g12175, g1087, g26956, g9534, maker-scaffold02218-augustus-gene-0.36, g57788, maker-scaffold00014-snap-gene-0.23,
g54776, g28100, g42899, g53166, g42397, g67802, g17046, augustus_masked-scaffold01815-abinit-gene-0.4, g60697, augustus_masked-scaffold12457-abinit-gene-0.0, snap_masked-scaffold00451-abinit-gene-0.19, g56358, g44646, g16821, g74006, maker-scaffold10802-augustus-gene-0.8, g1180, g21404, g54646, g14034, g5909, maker-scaffold01192-snap-gene-0.22, g31151, snap_masked-scaffold03212-abinit-gene-0.14, g47630,
g59963, maker-scaffold01301-snap-gene-0.31, g80053, g20207, maker-scaffold32899-augustus-gene-0.0, augustus_masked-scaffold01926-abinit-gene-0.1, g9033, g55963, g76568, snap_masked-scaffold18002-abinit-gene-0.2, g34844, g36996, g67279, g48926, g20057, g33349, g39903, g65021, g60909, g44659, g40035, g28725, maker-scaffold00371-snap-gene-0.30, g40456, g34932,
g69112, g4087, g26973, g65037, maker-scaffold04231-augustus-gene-0.27, g35065, g17647, g32480, g34947, g74825, g44414, augustus_masked-scaffold07354-abinit-gene-0.0, g57727, g77453, g65396, augustus_masked-scaffold01033-abinit-gene-0.0, g18460, g34032, g76324, g20196, g67121, maker-scaffold00307-snap-gene-0.52, augustus_masked-scaffold08970-abinit-gene-0.0, g27563, snap_masked-scaffold11332-abinit-gene-0.8,
g41933, g41608, augustus_masked-scaffold01808-abinit-gene-0.8, g20070, maker-scaffold08264-augustus-gene-0.9, maker-scaffold05465-snap-gene-0.14, g49650, g63096, g67747, augustus_masked-scaffold04948-abinit-gene-0.0, g31216, g40833, g1657, g18721, g59333, g61937, g42220, maker-scaffold00951-snap-gene-0.36, snap_masked-scaffold01891-abinit-gene-0.20, g30409, maker-scaffold00859-augustus-gene-0.54, g62122, snap_masked-scaffold01215-abinit-gene-0.30, g57135, g47478,
maker-scaffold01386-augustus-gene-0.47, maker-scaffold00972-augustus-gene-0.34, maker-scaffold03904-snap-gene-0.22, g62981, g49265, g71260, maker-scaffold08460-augustus-gene-0.4, maker-scaffold02841-snap-gene-0.29, g50751, g8909, g61770, g74954, g66851, g57981, g20730, snap_masked-scaffold00036-abinit-gene-0.15, g15256, g16433, maker-scaffold08461-augustus-gene-0.15, g16420, maker-scaffold25692-snap-gene-0.7, g4502, g45253, g29921, g12587,
g61945, g11343, g35970, g12453, g31596, g6518, g24448, g58219, g45588, g36177, g9778, g61752, g35961, augustus_masked-scaffold04327-abinit-gene-0.3, g52356, g12056, maker-scaffold12173-augustus-gene-0.10, maker-scaffold00578-augustus-gene-0.24, g51820, g16294, maker-scaffold01881-snap-gene-0.31, g31716, g3915, g23660, g49787,
snap_masked-scaffold31471-abinit-gene-0.1, g73205, g10964, g6846, g24366, g75547, maker-scaffold28201-snap-gene-0.4, g39530, g44074, g26346, g7193, g59382, maker-scaffold02400-augustus-gene-0.9, g37063, g12367, g59284, g76991, snap_masked-scaffold00468-abinit-gene-0.31, g63573, g63882, maker-scaffold07052-snap-gene-0.18, augustus_masked-scaffold07743-abinit-gene-0.1, g53961, g46276, g21591,
g68226, augustus_masked-scaffold01165-abinit-gene-0.8, g62458, g73317, maker-scaffold04176-snap-gene-0.23, g17202, g6984, g66320, g17753, g14524, g33570, maker-scaffold06082-augustus-gene-0.16, g24889, g44129, g11565, maker-scaffold11722-augustus-gene-0.7, snap_masked-scaffold08636-abinit-gene-0.4, g24754, g27675, g11776, augustus_masked-scaffold08691-abinit-gene-0.0, g41103, g24260, g32484, g74806,
g4352, maker-scaffold31235-augustus-gene-0.2, g25172, g3817, g12268, g20670, maker-scaffold00289-augustus-gene-0.30, augustus_masked-scaffold01958-abinit-gene-0.0, g51554, g51941, g70048, g50225, g44415, g32952, g11382, maker-scaffold00511-augustus-gene-0.42, g9508, g68451, g49300, augustus_masked-scaffold16217-abinit-gene-0.3, g56077, g64497, g7260, maker-scaffold09231-augustus-gene-0.11, g27622,
maker-scaffold05904-augustus-gene-0.20, g50168, maker-scaffold16171-snap-gene-0.4, g30659, g55588, g69828, maker-scaffold02768-snap-gene-0.27, g20183, g5312, g37353, augustus_masked-scaffold04443-abinit-gene-0.4, g6733, g20198, maker-scaffold00266-augustus-gene-0.36, g6129, g75937, g76008, g61672, g45422, g34201, g66188, g11157, g59827, g69127, g66929,
g3903, g80057, augustus_masked-scaffold13566-abinit-gene-0.0, g19822, g8853, maker-scaffold18957-augustus-gene-0.2, g3261, g16583, augustus_masked-scaffold00832-abinit-gene-0.16, maker-scaffold07568-augustus-gene-0.16, maker-scaffold00223-snap-gene-0.22, g35342, g56725, g74902, g4309, g32848, g38877, maker-scaffold06195-augustus-gene-0.7, augustus_masked-scaffold16173-abinit-gene-0.3, g34770, g10124, g60576, maker-scaffold00011-augustus-gene-1.33, g21707, g5155,
g4175, g66581, g38573, g27886, g77944, g31179, g66104, augustus_masked-scaffold01798-abinit-gene-0.0, g21948, g19383, g31417, g71518, g56764, g60497, augustus_masked-scaffold00361-abinit-gene-0.7, g12366, g5916, g69430, maker-scaffold03017-snap-gene-0.19, g48948, g53948, g65252, augustus_masked-scaffold00744-abinit-gene-0.6, g29121, maker-scaffold10700-augustus-gene-0.4,
g19842, g7312, maker-scaffold01609-augustus-gene-0.37, snap_masked-scaffold01374-abinit-gene-0.37, maker-scaffold31207-snap-gene-0.4, g21307, augustus_masked-scaffold20682-abinit-gene-0.1, g78093, g21568, augustus_masked-scaffold12998-abinit-gene-0.3, maker-scaffold00744-augustus-gene-0.57, g18649, g9577, g60379, g28145, augustus_masked-scaffold00472-abinit-gene-0.0, maker-scaffold12150-snap-gene-0.9, maker-scaffold16481-augustus-gene-0.3, snap_masked-scaffold00810-abinit-gene-0.29, g26961, maker-scaffold20357-snap-gene-0.4, g58188, g34719, augustus_masked-scaffold09832-abinit-gene-0.1, g62626,
g33483, g48745, augustus_masked-scaffold07314-abinit-gene-0.3, maker-scaffold11900-snap-gene-0.7, g75154, g65844, augustus_masked-scaffold12868-abinit-gene-0.1, g8658, g70108, snap_masked-scaffold14098-abinit-gene-0.6, g36500, g22390, g22677, g44337, g32478, maker-scaffold06799-augustus-gene-0.22, g48734, augustus_masked-scaffold05761-abinit-gene-0.1, maker-scaffold00501-augustus-gene-0.39, g68522, g38903, g58437, g42607, snap_masked-scaffold05924-abinit-gene-0.16, g62131,
g67679, g22439, g16267, maker-scaffold07796-snap-gene-0.10, g2038, g40241, g18815, maker-scaffold12144-augustus-gene-0.5, g12650, g42839, g10723, g30240, maker-scaffold19248-snap-gene-0.4, augustus_masked-scaffold00216-abinit-gene-1.12, g40980, g5405, maker-scaffold05615-snap-gene-0.14, g70030, g66679, g17717, g64276, maker-scaffold03859-augustus-gene-0.11, g5049, g3383, g73134,
augustus_masked-scaffold00103-abinit-gene-0.8, maker-scaffold03798-augustus-gene-0.13, maker-scaffold06906-snap-gene-0.20, g60406, g51540, g9467, g49128, g66171, g46590, g8270, maker-scaffold05677-augustus-gene-0.36, maker-scaffold09312-snap-gene-0.15, g69192, g7035, g20425, g8401, g8195, augustus_masked-scaffold02614-abinit-gene-0.3, g14305, g68393, snap_masked-scaffold04229-abinit-gene-0.5, g54964, g33636, maker-scaffold01349-augustus-gene-0.36, g70840,
g53251, g36553, g1730, g45395, maker-scaffold00505-augustus-gene-0.42, maker-scaffold02207-snap-gene-0.28, g46867, g10615, maker-scaffold01600-augustus-gene-0.27, g54190, g52467, g4939, g62355, maker-scaffold00358-augustus-gene-1.16, g18895, maker-scaffold04841-augustus-gene-0.17, g43803, augustus_masked-scaffold02724-abinit-gene-0.2, snap_masked-scaffold11611-abinit-gene-0.5, maker-scaffold00456-augustus-gene-0.34, g24374, g18590, g16698, g68450, g3828,
g3495, g53570, g27217, g34943, g75247, g23656, g2891, g22136, g25861, g5599, g1806, g17208, g414, g15330, g54682, maker-scaffold04241-snap-gene-0.21, g61441, g57218, snap_masked-scaffold13475-abinit-gene-0.11, maker-scaffold09581-snap-gene-0.12, g27984, g40739, g8355, g12087, g75838,
g79963, g74768, maker-scaffold00946-snap-gene-0.49, snap_masked-scaffold04836-abinit-gene-0.11, maker-scaffold03541-snap-gene-0.19, maker-scaffold11006-snap-gene-0.9, maker-scaffold30869-snap-gene-0.5, g30963, g1376, maker-scaffold09386-augustus-gene-0.8, maker-scaffold02981-snap-gene-0.26, g51906, g51085, g62659, augustus_masked-scaffold01237-abinit-gene-0.4, g39820, g60882, augustus_masked-scaffold06041-abinit-gene-0.0, g68640, g4527, augustus_masked-scaffold05476-abinit-gene-0.4, g41916, snap_masked-scaffold13524-abinit-gene-0.2, maker-scaffold06013-augustus-gene-0.13, g56905,
g63903, maker-scaffold05187-snap-gene-0.24, g78420, g31192, maker-scaffold05125-snap-gene-0.14, maker-scaffold12493-snap-gene-0.8, g10561, g57092, g30202, g12171, g41000, g43990, g59948, g14295, maker-scaffold21566-augustus-gene-0.4, g38975, g32870, maker-scaffold01214-augustus-gene-0.34, g35150, g29551, g46076, g32973, augustus_masked-scaffold06202-abinit-gene-0.3, g21508, augustus_masked-scaffold04602-abinit-gene-0.6,
maker-scaffold00792-augustus-gene-0.30, g21533, g52925, augustus_masked-scaffold38177-abinit-gene-0.0, g60512, g10372, maker-scaffold08641-augustus-gene-0.6, g64682, g66459, g34111, g65423, g16153, g20830, maker-scaffold14432-snap-gene-0.9, augustus_masked-scaffold05823-abinit-gene-0.0, g70930, g62975, g11297, maker-scaffold02552-augustus-gene-0.14, g42852, g35574, g34960, g72194, maker-scaffold00286-snap-gene-1.7, g44576,
g3877, g21380, g69420, g70281, g40430, g46906, snap_masked-scaffold10177-abinit-gene-0.1, g50045, g79860, maker-scaffold01037-augustus-gene-0.41, maker-scaffold03535-snap-gene-0.27, g32017, g5454, g73411, g73454, g46242, g25082, g45575, maker-scaffold08547-augustus-gene-0.10, maker-scaffold16763-snap-gene-0.1, g23161, g70869, maker-scaffold02893-snap-gene-0.47, snap_masked-scaffold07827-abinit-gene-0.10, g60838,
g69407, g33538, g29424, g72360, snap_masked-scaffold22008-abinit-gene-0.4, g4038, g53395, snap_masked-scaffold01142-abinit-gene-0.14, g2551, augustus_masked-scaffold09620-abinit-gene-0.5, g20940, g5092, augustus_masked-scaffold02709-abinit-gene-0.4, maker-scaffold01750-augustus-gene-0.33, g31414, g7185, g7066, g55478, maker-scaffold00411-augustus-gene-0.21, maker-scaffold04069-snap-gene-0.18, maker-scaffold10302-snap-gene-0.9, maker-scaffold08258-snap-gene-0.18, maker-scaffold16040-snap-gene-0.7, g57804, augustus_masked-scaffold11524-abinit-gene-0.0,
g6927, g34624, g27060, g60353, g58132, g9481, g33066, g11843, g76309, g49997, g8347, maker-scaffold06979-augustus-gene-0.13, g30790, g1447, g23585, g25135, g5786, g47205, g22153, maker-scaffold11718-snap-gene-0.7, g38726, g56489, augustus_masked-scaffold00355-abinit-gene-1.1, g20363, g12054,
maker-scaffold03581-augustus-gene-0.16, g62638, g55480, g2597, g50861, g59740, g48225, g4216, g21890, g69814, g60320, g35058, maker-scaffold00937-snap-gene-0.32, g27958, g7195, g9087, g30375, g60285, g48489, maker-scaffold02076-augustus-gene-0.24, g77341, g1002, g67272, snap_masked-scaffold31194-abinit-gene-0.3, g43628,
g67071, g7848, g74432, g1883, g25967, g75144, g25300, g37634, augustus_masked-scaffold03362-abinit-gene-0.2, snap_masked-scaffold03955-abinit-gene-0.9, g2494, maker-scaffold00573-augustus-gene-1.9, g64253, maker-scaffold00136-augustus-gene-1.30, g25094, augustus_masked-scaffold13572-abinit-gene-0.2, g43278, g77793, g67854, g1493, g1765, g41598, g17317, g2775, g4439,
g45287, g44622, g33126, g5386, g60635, g20609, g43530, g69849, augustus_masked-scaffold01852-abinit-gene-0.5, g38591, g54628, g76867, g7996, g69028, g55935, g6475, augustus_masked-scaffold05625-abinit-gene-0.2, g76184, g15694, g6097, g39894, maker-scaffold15408-snap-gene-0.6, g15013, g69108, maker-scaffold03868-snap-gene-0.15,
g26010, maker-scaffold01659-augustus-gene-0.22, maker-scaffold20299-snap-gene-0.3, maker-scaffold03992-snap-gene-0.6, g27236, g26217, g59604, snap_masked-scaffold09519-abinit-gene-0.5, g54900, g5374, g58476, g24598, g46781, maker-scaffold00486-snap-gene-0.45, g27824, g71800, g78156, g68344, g48658, g69165, g73274, maker-scaffold24161-augustus-gene-0.4, g65082, maker-scaffold02939-snap-gene-0.22, g30022,
g16499, g24660, g71607, g35509, maker-scaffold00220-augustus-gene-0.24, maker-scaffold11808-snap-gene-0.10, g45584, g7379, g9595, augustus_masked-scaffold19375-abinit-gene-0.0, maker-scaffold00489-snap-gene-0.36, g370, g7151, g57292, g41145, g46255, g78020, g65823, g8793, g5027, augustus_masked-scaffold06914-abinit-gene-0.0, g37124, g16987, g31997, g36087,
maker-scaffold19254-augustus-gene-0.5, maker-scaffold03064-augustus-gene-0.22, g19284, maker-scaffold01162-snap-gene-0.30, g68231, snap_masked-scaffold12483-abinit-gene-0.3, g59535, g28656, g1184, g77738, g65705, snap_masked-scaffold13312-abinit-gene-0.4, maker-scaffold05239-snap-gene-0.20, g33750, g46349, snap_masked-scaffold04290-abinit-gene-0.8, g61321, g66906, g36295, maker-scaffold05309-augustus-gene-0.16, maker-scaffold09645-snap-gene-0.9, g69632, g53497, g31267, g42880,
maker-scaffold13835-augustus-gene-0.3, g69030, g42647, g37639, maker-scaffold02221-augustus-gene-0.24, maker-scaffold01386-augustus-gene-0.42, snap_masked-scaffold03265-abinit-gene-0.18, g38205, g15830, g44183, g15073, g65593, g10909, g25478, g75723, g42446, g27800, g38057, g1991, g78509, snap_masked-scaffold00526-abinit-gene-0.22, augustus_masked-scaffold00993-abinit-gene-0.4, g20727, maker-scaffold00567-augustus-gene-0.49, g46153,
g68849, augustus_masked-scaffold01225-abinit-gene-0.11, g48190, g51532, g48285, g15137, g8840, maker-scaffold00212-snap-gene-1.32, augustus_masked-scaffold35663-abinit-gene-0.0, maker-scaffold07974-augustus-gene-0.6, g10200, g38232, maker-scaffold03790-snap-gene-0.27, maker-scaffold15629-snap-gene-0.6, g52624, g24966, g15044, g35941, g6416, g36823, augustus_masked-scaffold19360-abinit-gene-0.1, g61546, g27272, g39834, g354,
g13045, g1212, maker-scaffold05409-augustus-gene-0.15, maker-scaffold01438-augustus-gene-0.24, g32724, g47349, g74114, snap_masked-scaffold06946-abinit-gene-0.2, g44417, g53171, g5819, g10371, maker-scaffold36291-augustus-gene-0.0, g79209, g28463, g44119, g110, g62838, g39385, g17028, maker-scaffold01810-augustus-gene-0.25, maker-scaffold04604-augustus-gene-0.21, g39883, g65584, g38904,
g26842, maker-scaffold01410-augustus-gene-0.37, g25393, maker-scaffold08057-augustus-gene-0.13, g38633, g73386, maker-scaffold06178-augustus-gene-0.12, maker-scaffold06134-snap-gene-0.27, maker-scaffold17120-snap-gene-0.4, g37262, g7012, g47915, g20413, maker-scaffold02235-augustus-gene-0.18, maker-scaffold01809-augustus-gene-0.16, g62146, g41934, maker-scaffold27102-snap-gene-0.4, augustus_masked-scaffold02302-abinit-gene-0.10, g62195, maker-scaffold11263-augustus-gene-0.3, maker-scaffold06293-augustus-gene-0.10, maker-scaffold03390-snap-gene-0.29, maker-scaffold01115-augustus-gene-0.38, g8260,
g17275, g38587, augustus_masked-scaffold14373-abinit-gene-0.0, g1977, g42675, maker-scaffold22596-augustus-gene-0.3, maker-scaffold07528-augustus-gene-0.20, g24373, g78733, g55910, maker-scaffold00582-augustus-gene-0.63, g34654, g75489, g22908, g7559, g21385, g66200, g11511, g825, g39561, g29496, g72063, maker-scaffold03962-augustus-gene-0.15, augustus_masked-scaffold01179-abinit-gene-0.3, maker-scaffold01746-augustus-gene-0.17,
augustus_masked-scaffold09032-abinit-gene-0.0, augustus_masked-scaffold04518-abinit-gene-0.2, g35162, g64813, augustus_masked-scaffold06372-abinit-gene-0.0, g34128, g52424, g23458, g40470, g64232, augustus_masked-scaffold00438-abinit-gene-1.2, g26382, g23815, g13652, g78732, g22916, g46377, maker-scaffold00188-augustus-gene-0.36, g22065, g53586, g46491, g50443, g61192, augustus_masked-scaffold35627-abinit-gene-0.1, augustus_masked-scaffold23033-abinit-gene-0.0,
g4718, g75856, g58224, g58024, g13134, augustus_masked-scaffold03293-abinit-gene-0.0, maker-scaffold08849-augustus-gene-0.10, g300, g1467, g38037, maker-scaffold01708-augustus-gene-0.16, g49435, maker-scaffold02081-augustus-gene-0.36, g68736, g53161, g61175, maker-scaffold06550-augustus-gene-0.13, maker-scaffold01862-augustus-gene-0.30, g31208, g8310, snap_masked-scaffold08062-abinit-gene-0.4, g45411, g24277, g26580, g32485,
maker-scaffold07824-augustus-gene-0.2, g40567, g36797, g67720, maker-scaffold07889-augustus-gene-0.5, g34460, g38403, g20523, g42393, maker-scaffold10562-snap-gene-0.4, g54955, g58473, g28732, maker-scaffold02099-augustus-gene-0.29, snap_masked-scaffold01464-abinit-gene-0.15, snap_masked-scaffold02239-abinit-gene-0.14, g35993, g11428, augustus_masked-scaffold04779-abinit-gene-0.2, g33021, g24589, g60962, g53482, maker-scaffold09493-snap-gene-0.7, g32004,
maker-scaffold01684-snap-gene-0.33, maker-scaffold02837-augustus-gene-0.27, g72315, g65343, g9179, g16137, g23544, g43256, maker-scaffold21347-snap-gene-0.4, g390, g43895, augustus_masked-scaffold19367-abinit-gene-0.0, augustus_masked-scaffold09967-abinit-gene-0.1, g19656, g63181, g24481, maker-scaffold06241-snap-gene-0.12, g4676, g49618, augustus_masked-scaffold00761-abinit-gene-0.6, g36492, g68938, snap_masked-scaffold01255-abinit-gene-0.14, g55275, g64629,
maker-scaffold03881-augustus-gene-0.20, g49505, maker-scaffold01538-augustus-gene-0.19, g15539, g55940, g35488, g53382, g3678, g21414, g6042, maker-scaffold02123-augustus-gene-0.28, g40316, g54772, g46432, g68589, g57209, g33514, g56975, maker-scaffold03017-snap-gene-0.18, g10037, g63056, g34045, g4852, maker-scaffold02456-snap-gene-0.21, g7340,
g17274, maker-scaffold01451-snap-gene-0.32, g56137, g44814, g24000, g11433, snap_masked-scaffold06349-abinit-gene-0.10, g9370, g64853, g21438, maker-scaffold20974-snap-gene-0.3, g47808, g62033, g63988, g57368, g61644, g58451, g69464, g72452, maker-scaffold02351-snap-gene-0.23, g35298, g27505, g45396, g79650, g26798,
augustus_masked-scaffold05735-abinit-gene-0.1, maker-scaffold01221-augustus-gene-0.22, g70635, g33591, maker-scaffold07827-snap-gene-0.15, g57204, g63608, g2180, g27535, maker-scaffold11138-snap-gene-0.13, g69225, g24312, maker-scaffold01143-augustus-gene-0.37, g44177, g54097, maker-scaffold09142-snap-gene-0.8, g43348, augustus_masked-scaffold10650-abinit-gene-0.3, g56716, g59445, g30663, g62161, g50736, snap_masked-scaffold35224-abinit-gene-0.2, snap_masked-scaffold05400-abinit-gene-0.14,
maker-scaffold01642-augustus-gene-0.36, g69012, g12716, g30657, maker-scaffold04471-augustus-gene-0.9, g30934, g77783, g54653, g48257, g30917, g68621, g39526, maker-scaffold07089-snap-gene-0.21, maker-scaffold03620-augustus-gene-0.13, g80055, g17176, g63066, maker-scaffold00937-snap-gene-0.34, g69981, g14945, g44636, maker-scaffold01447-augustus-gene-0.27, g55363, g41100, g30140,
g6533, g38684, g2738, g29700, g1036, g29082, g55812, g2700, g41496, g63348, g29840, g42296, g77681, g39705, g33036, maker-scaffold04467-augustus-gene-0.9, g23825, g47520, g33150, augustus_masked-scaffold06764-abinit-gene-0.1, g4472, g80233, g40524, g37866, g33918,
g26122, g34722, g67596, g25430, g70445, g47555, snap_masked-scaffold00274-abinit-gene-1.12, g21880, g74296, g56742, augustus_masked-scaffold03772-abinit-gene-0.0, g5056, g59023, g19956, g80034, g63632, g51408, g64147, augustus_masked-scaffold12808-abinit-gene-0.2, g65365, g15608, g47207, g76824, g9132, g14357,
augustus_masked-scaffold01788-abinit-gene-0.4, g65316, maker-scaffold29703-augustus-gene-0.2, g68944, maker-scaffold02199-snap-gene-0.33, g62827, g25664, augustus_masked-scaffold03700-abinit-gene-0.5, augustus_masked-scaffold02729-abinit-gene-0.2, g78755, g60328, g29949, g75861, g23191, g5788, g66591, g10337, g11738, g68599, g9441, g18233, maker-scaffold05485-snap-gene-0.21, g24984, g41961, g557,
maker-scaffold26192-augustus-gene-0.5, maker-scaffold00469-snap-gene-0.39, g49024, g13863, snap_masked-scaffold01542-abinit-gene-0.24, g8866, g12683, g18367, g28963, g44588, g24596, g706, g39838, g19516, maker-scaffold05417-augustus-gene-0.15, augustus_masked-scaffold17073-abinit-gene-0.1, g55036, g64499, maker-scaffold00950-augustus-gene-0.28, g28695, maker-scaffold06575-augustus-gene-0.9, g35129, maker-scaffold10629-augustus-gene-0.8, g58227, g79734,
g53131, g17595, g59059, g14165, snap_masked-scaffold02431-abinit-gene-0.12, g59755, g29820, g44685, g63320, maker-scaffold10020-augustus-gene-0.9, maker-scaffold02542-snap-gene-0.30, maker-scaffold03532-snap-gene-0.19, augustus_masked-scaffold02167-abinit-gene-0.5, g14781, maker-scaffold10436-snap-gene-0.8, augustus_masked-scaffold32682-abinit-gene-0.0, g2502, g7382, g4391, g9217, maker-scaffold09854-snap-gene-0.12, g59242, g15570, maker-scaffold01216-snap-gene-0.35, g41005,
g71526, g61732, g35130, g14118, g45749, snap_masked-scaffold07788-abinit-gene-0.5, augustus_masked-scaffold00245-abinit-gene-1.0, maker-scaffold23015-augustus-gene-0.1, g76802, g45722, g57964, g17536, g18660, g15890, g22389, g49348, g33149, augustus_masked-scaffold03183-abinit-gene-0.3, g46274, g65429, g32021, g29714, g51481, augustus_masked-scaffold01685-abinit-gene-0.6, g62214,
g33317, g45980, maker-scaffold04209-augustus-gene-0.16, g46916, g31299, g61128, g24922, g2564, maker-scaffold11237-snap-gene-0.9, g40695, g6386, g3536, maker-scaffold05996-augustus-gene-0.4, g38720, g70904, maker-scaffold11910-augustus-gene-0.12, g28003, g54147, g43174, g35712, g49372, g36645, g7042, g60255, g38404

Regulon: augustus_masked-scaffold07019-abinit-gene-0.0 targets
